UMP biosynthesis via salvage pathway in Passerina amoena

Class: Pyrimidine metabolism. Proteins placed by automatic annotation (unreviewed entries).

Sub-pathway: UMP from uridine
Step 1 of 1: uridine/cytidine kinase (EC 2.7.1.48). Genes: Uck2 (PASAMO_R11579, A0A852CVN2), Uckl1_0 (PASAMO_R03759, A0A852DAH6)
  uridine + ATP = UMP + ADP + H(+) [RHEA:16825]
  cytidine + ATP = CMP + ADP + H(+) [RHEA:24674]
Step 1 of 1: uridine/cytidine kinase (EC 2.7.1.48). Genes: Uckl1_1 (PASAMO_R02505, A0A852DZM1)
  cytidine + ATP = CMP + ADP + H(+) [RHEA:24674]
  uridine + ATP = UMP + ADP + H(+) [RHEA:16825]

Sub-pathway: uracil from uridine (phosphorylase route)
Step 1 of 1: uridine phosphorylase (EC 2.4.2.3); pyrimidine-nucleoside phosphorylase (EC 2.4.2.2). Genes: Upp2 (PASAMO_R05363, A0A852DBI3), Upp1 (PASAMO_R12945, A0A852DFF6)
  uridine + phosphate = alpha-D-ribose 1-phosphate + uracil [RHEA:24388]
